Clusters of the STRING functional association network
Organism: Pimelobacter simplex
Each line gives the genes, then the name.

AJR18078.1 (Nucleoside ABC transporter, periplasmic nucleoside-binding protein); AIY19683.2 (ABC transporter ATP-binding protein); AIY16002.1 (Nucleoside ABC transporter, permease protein 1); AIY16003.1 (Nucleoside ABC transporter, permease protein 2); AIY16618.1 (Nucleoside ABC transporter, permease protein 2); AJR18209.1 (Nucleoside ABC transporter, permease protein 1); AIY16619.1 (ABC transporter ATP-binding protein); AIY16620.1 (Nucleoside ABC transporter, periplasmic nucleoside-binding protein); AIY18956.1 (Ribose ABC transport system, permease protein RbsC); AJR18722.1 (Nucleoside ABC transporter, permease protein 1); AJR18723.1 (Ribose ABC transport system, ATP-binding protein RbsA); AIY18957.1 (Hypothetical protein); AIY19199.1 (Nucleoside ABC transporter, permease protein 2); AIY20173.2 (Nucleoside ABC transporter, permease protein 1); AIY19200.2 (Nucleoside ABC transporter, ATP-binding protein) -> ABC transporter, permease, and ABC transporter substrate-binding protein PnrA-like
AJR18078.1 (Nucleoside ABC transporter, periplasmic nucleoside-binding protein); AIY19683.2 (ABC transporter ATP-binding protein); AIY16002.1 (Nucleoside ABC transporter, permease protein 1); AIY16003.1 (Nucleoside ABC transporter, permease protein 2); AIY19199.1 (Nucleoside ABC transporter, permease protein 2); AIY20173.2 (Nucleoside ABC transporter, permease protein 1); AIY19200.2 (Nucleoside ABC transporter, ATP-binding protein) -> ABC transporter, permease, and ABC transporter substrate-binding protein PnrA-like
AIY19640.2 (GCN5-related N-acetyltransferase); AIY15738.2 (Hypothetical protein); AIY15739.1 (Ribokinase); AIY15740.1 (Ribulose-5-phosphate 4-epimerase-related epimerase and aldolase); AIY15741.1 (Regulatory protein, TetR); AIY15743.1 (Hypothetical protein) -> Mixed, incl. Pentose metabolic process, and Tetracyclin repressor SlmA-like, C-terminal domain
huy (Hydantoin racemase); AJR18414.1 (Putative regulatory protein); AJR18415.1 (Protein of unknown function DUF917); AIY19918.2 (N-methylhydantoinase (ATP-hydrolyzing)); AIY19920.2 (N-methylhydantoinase (ATP-hydrolyzing)); AIY17496.1 (N-methylhydantoinase (ATP-hydrolyzing)); AIY17497.1 (Prolidase); AIY17498.1 (Cysteine desulfurase) -> Oxoprolinase family, and Dipeptidase
AIY15744.1 (Permease of the major facilitator superfamily); AIY16800.1 (Hemoglobin-like protein HbO); AIY19799.2 (Potassium efflux system KefA protein); AIY17672.1 (Kynureninase); AIY17673.1 (Hypothetical protein); AIY17676.1 (Putative ABC iron siderophore transporter, fused permease and ATPase d); AIY17677.2 (RNA polymerase ECF sigma factor); AIY17678.1 (Hypothetical protein); AIY18211.1 (Hypothetical protein); AIY18212.1 (Hypothetical protein); AIY18213.2 (RNA polymerase sigma-70 factor, ECF subfamily); kynA (Tryptophan 2,3-dioxygenase); AIY18215.2 (Kynureninase); AJR18610.1 (Hypothetical protein); AIY18370.1 (Hypothetical protein); AIY18371.1 (Hypothetical protein); AIY18372.1 (Hypothetical protein); AJR18614.1 (Hypothetical protein); AIY18400.1 (Beta-glucanase/Beta-glucan synthetase); AIY18401.1 (Hypothetical protein); AIY18402.2 (Hypothetical protein); AIY18701.1 (OsmC/Ohr family protein); AIY20095.2 (Long-chain-fatty-acid--CoA ligase); AIY18702.1 (Hypothetical protein); AIY18703.1 (Hypothetical protein); rpoE_4 (RNA polymerase sigma-70 factor, ECF subfamily); AIY18792.1 (Permease of the drug/metabolite transporter (DMT) superfamily); AIY18793.1 (Hypothetical protein); AIY20110.1 (Putative RNA polymerase sigma factor); AIY18794.1 (Hypothetical protein); AIY19135.1 (Dgpfaetke family protein); AIY19136.1 (RNA polymerase sigma-70 factor, ECF subfamily); rpoE_10 (RNA polymerase sigma-70 factor, ECF subfamily); AIY19428.1 (Hypothetical protein); AIY20205.2 (Hypothetical protein); AJR18835.1 (Internalin, putative); AIY19429.2 (Putative multidrug resistance transporter, MFS superfamily) -> Mixed, incl. Domain of unknown function DUF6596, and YCII-related
AIY15744.1 (Permease of the major facilitator superfamily); AIY16800.1 (Hemoglobin-like protein HbO); AIY19799.2 (Potassium efflux system KefA protein); AIY17672.1 (Kynureninase); AIY17673.1 (Hypothetical protein); AIY17676.1 (Putative ABC iron siderophore transporter, fused permease and ATPase d); AIY17677.2 (RNA polymerase ECF sigma factor); AIY17678.1 (Hypothetical protein); AIY18211.1 (Hypothetical protein); AIY18212.1 (Hypothetical protein); AIY18213.2 (RNA polymerase sigma-70 factor, ECF subfamily); kynA (Tryptophan 2,3-dioxygenase); AIY18215.2 (Kynureninase); AIY18701.1 (OsmC/Ohr family protein); AIY20095.2 (Long-chain-fatty-acid--CoA ligase); AIY18702.1 (Hypothetical protein); AIY18703.1 (Hypothetical protein); rpoE_4 (RNA polymerase sigma-70 factor, ECF subfamily); AIY18792.1 (Permease of the drug/metabolite transporter (DMT) superfamily); AIY18793.1 (Hypothetical protein); AIY20110.1 (Putative RNA polymerase sigma factor); AIY18794.1 (Hypothetical protein); AIY19135.1 (Dgpfaetke family protein); AIY19136.1 (RNA polymerase sigma-70 factor, ECF subfamily); rpoE_10 (RNA polymerase sigma-70 factor, ECF subfamily); AIY19428.1 (Hypothetical protein); AIY20205.2 (Hypothetical protein); AJR18835.1 (Internalin, putative); AIY19429.2 (Putative multidrug resistance transporter, MFS superfamily) -> Mixed, incl. Domain of unknown function DUF6596, and YCII-related
AIY15744.1 (Permease of the major facilitator superfamily); AIY16800.1 (Hemoglobin-like protein HbO); AIY19799.2 (Potassium efflux system KefA protein); AIY18701.1 (OsmC/Ohr family protein); AIY20095.2 (Long-chain-fatty-acid--CoA ligase); AIY18702.1 (Hypothetical protein); AIY18703.1 (Hypothetical protein); rpoE_4 (RNA polymerase sigma-70 factor, ECF subfamily); AIY18792.1 (Permease of the drug/metabolite transporter (DMT) superfamily); AIY18793.1 (Hypothetical protein); AIY20110.1 (Putative RNA polymerase sigma factor); AIY18794.1 (Hypothetical protein); AIY19135.1 (Dgpfaetke family protein); AIY19136.1 (RNA polymerase sigma-70 factor, ECF subfamily); rpoE_10 (RNA polymerase sigma-70 factor, ECF subfamily); AIY19428.1 (Hypothetical protein); AIY20205.2 (Hypothetical protein); AJR18835.1 (Internalin, putative); AIY19429.2 (Putative multidrug resistance transporter, MFS superfamily) -> Mixed, incl. Domain of unknown function DUF6596, and YCII-related
AIY16800.1 (Hemoglobin-like protein HbO); AIY19799.2 (Potassium efflux system KefA protein); AIY18701.1 (OsmC/Ohr family protein); AIY20095.2 (Long-chain-fatty-acid--CoA ligase); AIY18702.1 (Hypothetical protein); AIY18703.1 (Hypothetical protein); rpoE_4 (RNA polymerase sigma-70 factor, ECF subfamily) -> Mixed, incl. Globin/Protoglobin, and Mechanosensitive ion channel MscS
AJR18184.1 (Putative Cytochrome bd2, subunit I); AIY16538.1 (Putative Cytochrome bd2, subunit II); cydA (Cytochrome d ubiquinol oxidase subunit I); AIY17931.1 (Cytochrome d ubiquinol oxidase subunit II); AIY17932.1 (Transport ATP-binding protein CydCD) -> Cytochrome complex
AIY15744.1 (Permease of the major facilitator superfamily); rpoE_10 (RNA polymerase sigma-70 factor, ECF subfamily); AIY19428.1 (Hypothetical protein); AIY20205.2 (Hypothetical protein); AJR18835.1 (Internalin, putative); AIY19429.2 (Putative multidrug resistance transporter, MFS superfamily) -> Mixed, incl. Domain of unknown function DUF11, and AF2212/PG0164-like superfamily
AIY17672.1 (Kynureninase); AIY18211.1 (Hypothetical protein); AIY18212.1 (Hypothetical protein); AIY18213.2 (RNA polymerase sigma-70 factor, ECF subfamily); kynA (Tryptophan 2,3-dioxygenase); AIY18215.2 (Kynureninase) -> Mixed, incl. Tryptophan catabolic process, and Domain of unknown function DUF6596
AJR18020.1 (Hypothetical protein); AJR18021.1 (Hypothetical protein); AJR18025.1 (Hypothetical protein); AJR18026.1 (Hypothetical protein); AIY15578.2 (Very-short-patch mismatch repair endonuclease (G-T specific)); AIY15579.1 (Hypothetical protein); AIY15580.1 (DNA-cytosine methyltransferase); AIY15804.1 (Hypothetical protein); AIY15805.1 (Hypothetical protein); AIY15806.2 (Hypothetical protein); AIY15807.2 (Hypothetical protein); AIY15808.1 (Hypothetical protein); AIY15809.1 (Hypothetical protein); AJR18022.1 (Phage protein); AJR18023.1 (Hypothetical protein); AJR18024.1 (Phage protein); AIY15810.1 (Hypothetical protein); AIY15811.1 (Phage exonuclease); AJR18027.1 (Hypothetical protein); AJR18028.1 (Hypothetical protein); AIY15812.1 (Hypothetical protein); AIY15813.1 (Hypothetical protein); AIY15814.2 (Hypothetical protein); AIY15815.1 (Phage protein); AIY15816.1 (Hypothetical protein); dcm (Modification methylase ScrFIA); AIY15818.1 (Phage protein); AIY15819.1 (Hypothetical protein); AIY15820.1 (Phage protein); AIY17454.2 (5'-methylthioadenosine nucleosidase); AJR18458.1 (Integrase); AJR18459.1 (Phage protein); AIY17742.1 (Hypothetical protein); AIY17743.2 (Hypothetical protein); AIY17744.2 (Hypothetical protein); AIY17745.2 (Hypothetical protein); AIY17746.1 (Hypothetical protein); AIY17747.1 (Hypothetical protein); AIY17748.1 (Hypothetical protein); AIY17749.2 (Hypothetical protein); AIY17750.2 (Hypothetical protein); AJR18460.1 (Phage protein); AIY17751.1 (Hypothetical protein); AIY17752.1 (Phage protein); AIY17753.1 (Hypothetical protein); AIY17754.1 (Heat shock DnaJ-like protein); AIY17755.1 (Hypothetical protein); AIY17756.2 (Bacteriophage protein gp37); AIY17757.1 (Hypothetical protein); AJR18462.1 (Hypothetical protein); AJR18463.1 (Phage protein); AJR18464.1 (Putative transmembrane efflux protein); AIY17759.1 (Hypothetical protein); AIY17760.2 (Hypothetical protein); AIY17761.2 (Hypothetical protein); AIY17762.1 (Hypothetical protein); AIY17763.1 (Hypothetical protein); AIY18433.2 (Signal peptidase I); AIY18435.2 (Hypothetical protein) -> Mostly uncharacterized, incl. Defense response, and Helix-turn-helix XRE-family like proteins
AJR18020.1 (Hypothetical protein); AJR18021.1 (Hypothetical protein); AJR18025.1 (Hypothetical protein); AJR18026.1 (Hypothetical protein); AIY15578.2 (Very-short-patch mismatch repair endonuclease (G-T specific)); AIY15579.1 (Hypothetical protein); AIY15580.1 (DNA-cytosine methyltransferase); AIY15804.1 (Hypothetical protein); AIY15805.1 (Hypothetical protein); AIY15806.2 (Hypothetical protein); AIY15807.2 (Hypothetical protein); AIY15808.1 (Hypothetical protein); AIY15809.1 (Hypothetical protein); AJR18022.1 (Phage protein); AJR18023.1 (Hypothetical protein); AJR18024.1 (Phage protein); AIY15810.1 (Hypothetical protein); AIY15811.1 (Phage exonuclease); AJR18027.1 (Hypothetical protein); AJR18028.1 (Hypothetical protein); AIY15812.1 (Hypothetical protein); AIY15813.1 (Hypothetical protein); AIY15814.2 (Hypothetical protein); AIY15815.1 (Phage protein); AIY15816.1 (Hypothetical protein); dcm (Modification methylase ScrFIA); AIY15818.1 (Phage protein); AIY15819.1 (Hypothetical protein); AIY15820.1 (Phage protein); AIY17454.2 (5'-methylthioadenosine nucleosidase); AIY18433.2 (Signal peptidase I) -> Mostly uncharacterized, incl. Defense response, and Helix-turn-helix XRE-family like proteins
AJR18020.1 (Hypothetical protein); AJR18021.1 (Hypothetical protein); AJR18025.1 (Hypothetical protein); AJR18026.1 (Hypothetical protein); AIY15804.1 (Hypothetical protein); AIY15805.1 (Hypothetical protein); AIY15806.2 (Hypothetical protein); AIY15807.2 (Hypothetical protein); AIY15808.1 (Hypothetical protein); AIY15809.1 (Hypothetical protein); AJR18022.1 (Phage protein); AJR18023.1 (Hypothetical protein); AJR18024.1 (Phage protein); AIY15810.1 (Hypothetical protein); AIY15811.1 (Phage exonuclease); AJR18027.1 (Hypothetical protein); AJR18028.1 (Hypothetical protein); AIY15812.1 (Hypothetical protein); AIY15813.1 (Hypothetical protein); AIY15814.2 (Hypothetical protein); AIY15815.1 (Phage protein); AIY15816.1 (Hypothetical protein); AIY15818.1 (Phage protein); AIY15819.1 (Hypothetical protein); AIY15820.1 (Phage protein) -> Mostly uncharacterized, incl. Helix-turn-helix XRE-family like proteins, and 5-3 exonuclease activity
AJR18025.1 (Hypothetical protein); AJR18026.1 (Hypothetical protein); AIY15810.1 (Hypothetical protein); AIY15811.1 (Phage exonuclease); AJR18027.1 (Hypothetical protein); AJR18028.1 (Hypothetical protein); AIY15812.1 (Hypothetical protein); AIY15813.1 (Hypothetical protein); AIY15814.2 (Hypothetical protein); AIY15815.1 (Phage protein); AIY15816.1 (Hypothetical protein); AIY15818.1 (Phage protein); AIY15819.1 (Hypothetical protein); AIY15820.1 (Phage protein) -> Mostly uncharacterized, incl. 5-3 exonuclease activity, and C-5 methylation of cytosine
AJR18025.1 (Hypothetical protein); AJR18026.1 (Hypothetical protein); AIY15810.1 (Hypothetical protein); AIY15811.1 (Phage exonuclease); AJR18027.1 (Hypothetical protein); AJR18028.1 (Hypothetical protein); AIY15812.1 (Hypothetical protein) -> Mixed, incl. 5-3 exonuclease activity, and PUA-like superfamily
AIY15813.1 (Hypothetical protein); AIY15814.2 (Hypothetical protein); AIY15815.1 (Phage protein); AIY15816.1 (Hypothetical protein); AIY15818.1 (Phage protein); AIY15819.1 (Hypothetical protein); AIY15820.1 (Phage protein) -> Mixed, incl. C-5 methylation of cytosine, and Dinitrosyl-iron complex binding
AJR18020.1 (Hypothetical protein); AJR18021.1 (Hypothetical protein); AIY15804.1 (Hypothetical protein); AIY15805.1 (Hypothetical protein); AIY15806.2 (Hypothetical protein); AIY15807.2 (Hypothetical protein); AIY15808.1 (Hypothetical protein); AIY15809.1 (Hypothetical protein); AJR18022.1 (Phage protein); AJR18023.1 (Hypothetical protein); AJR18024.1 (Phage protein) -> Mostly uncharacterized, incl. Band 7 domain, and Viral process
AJR18020.1 (Hypothetical protein); AJR18021.1 (Hypothetical protein); AIY15807.2 (Hypothetical protein); AIY15808.1 (Hypothetical protein); AIY15809.1 (Hypothetical protein) -> Uncharacterized
AIY15578.2 (Very-short-patch mismatch repair endonuclease (G-T specific)); AIY15579.1 (Hypothetical protein); AIY15580.1 (DNA-cytosine methyltransferase); dcm (Modification methylase ScrFIA); AIY17454.2 (5'-methylthioadenosine nucleosidase); AIY18433.2 (Signal peptidase I) -> Mixed, incl. C-5 cytosine methyltransferase, and Phosphorylase superfamily
AJR18458.1 (Integrase); AJR18459.1 (Phage protein); AIY17742.1 (Hypothetical protein); AIY17743.2 (Hypothetical protein); AIY17744.2 (Hypothetical protein); AIY17745.2 (Hypothetical protein); AIY17746.1 (Hypothetical protein); AIY17747.1 (Hypothetical protein); AIY17748.1 (Hypothetical protein); AIY17749.2 (Hypothetical protein); AIY17750.2 (Hypothetical protein); AJR18460.1 (Phage protein); AIY17751.1 (Hypothetical protein); AIY17752.1 (Phage protein); AIY17753.1 (Hypothetical protein); AIY17754.1 (Heat shock DnaJ-like protein); AIY17755.1 (Hypothetical protein); AIY17756.2 (Bacteriophage protein gp37); AIY17757.1 (Hypothetical protein); AJR18462.1 (Hypothetical protein); AJR18463.1 (Phage protein); AJR18464.1 (Putative transmembrane efflux protein); AIY17759.1 (Hypothetical protein) -> Mostly uncharacterized, incl. Protein of unknown function DUF5131, and Holliday junction resolvase RusA-like superfamily
AIY17746.1 (Hypothetical protein); AIY17747.1 (Hypothetical protein); AIY17748.1 (Hypothetical protein); AIY17749.2 (Hypothetical protein); AIY17750.2 (Hypothetical protein); AJR18460.1 (Phage protein); AIY17751.1 (Hypothetical protein); AIY17752.1 (Phage protein); AIY17753.1 (Hypothetical protein); AIY17754.1 (Heat shock DnaJ-like protein); AIY17755.1 (Hypothetical protein); AIY17756.2 (Bacteriophage protein gp37); AIY17757.1 (Hypothetical protein); AJR18462.1 (Hypothetical protein); AJR18463.1 (Phage protein); AJR18464.1 (Putative transmembrane efflux protein); AIY17759.1 (Hypothetical protein) -> Mostly uncharacterized, incl. Protein of unknown function DUF5131, and Holliday junction resolvase RusA-like superfamily
AIY17749.2 (Hypothetical protein); AIY17750.2 (Hypothetical protein); AJR18460.1 (Phage protein); AIY17751.1 (Hypothetical protein); AIY17752.1 (Phage protein); AIY17753.1 (Hypothetical protein); AIY17754.1 (Heat shock DnaJ-like protein); AIY17755.1 (Hypothetical protein); AIY17756.2 (Bacteriophage protein gp37); AIY17757.1 (Hypothetical protein); AJR18462.1 (Hypothetical protein) -> Mostly uncharacterized, incl. Protein of unknown function DUF5131, and Heat shock protein binding
AJR18460.1 (Phage protein); AIY17752.1 (Phage protein); AIY17754.1 (Heat shock DnaJ-like protein); AIY17756.2 (Bacteriophage protein gp37); AJR18462.1 (Hypothetical protein) -> Mixed, incl. Protein of unknown function DUF5131, and Heat shock protein binding
AIY16871.1 (Hypothetical protein); AIY16873.1 (Hypothetical protein); AJR18273.1 (Hypothetical protein); AIY16874.1 (Hypothetical protein); AIY16875.1 (Hypothetical protein); AIY16876.1 (Hypothetical protein) -> Mixed, incl. Hormone metabolic process, and DivIVA domain
AIY15759.1 (Ribulosamine/erythrulosamine 3-kinase potentially involved in protein ); AIY19114.1 (Hypothetical protein); AIY19117.1 (Putative membrane protein); AIY19118.1 (Putative integral membrane protein); AJR18758.1 (Hypothetical protein); AJR18759.1 (Hypothetical protein); AJR18760.1 (PxORF73 peptide); AJR18761.1 (Putative membrane protein); AIY19119.1 (Putative membrane protein); ptpA (Low molecular weight protein tyrosine phosphatase); AIY19149.1 (Hypothetical protein); AJR18765.1 (Hypothetical protein); AIY19150.1 (Hypothetical protein); AIY19151.1 (Esterase/lipase) -> Mixed, incl. Domain of unknown function DUF2510, and Protein tyrosine phosphatase activity
AJR18215.1 (Serine protease inhibitor (serpin family)); AIY16718.1 (Peptidase S1 and S6, chymotrypsin/Hap); AJR18255.1 (Esterase/lipase/thioesterase); AIY17341.1 (Hypothetical protein); AJR18385.1 (Esterase LipO); AIY18919.2 (Esterase/lipase); AIY18928.1 (Cold shock protein CspA); AIY18929.1 (Cyclohexanone monooxygenase); AIY18930.1 (Esterase/lipase); AIY20132.2 (20-beta-hydroxysteroid dehydrogenase fabG3); AIY18931.2 (Two-component sensor histidine kinase); AJR18714.1 (Hypothetical protein); AIY20133.2 (Hypothetical protein); AJR18715.1 (Putative integral membrane protein) -> Mixed, incl. Alpha/beta hydrolase fold, and Cold shock, CspA
AIY19117.1 (Putative membrane protein); AIY19118.1 (Putative integral membrane protein); AJR18758.1 (Hypothetical protein); AJR18759.1 (Hypothetical protein); AJR18760.1 (PxORF73 peptide); AJR18761.1 (Putative membrane protein) -> Mixed, incl. Domain of unknown function DUF2510, and Innate Immune System
AIY16206.1 (Aspartate transaminase); AIY19712.2 (Hypothetical protein); AIY16282.2 (Hypothetical protein); AIY19727.2 (Penicillin amidase precursor); AIY17827.1 (Hypothetical protein); AIY17828.1 (Hypothetical protein); AIY17829.1 (Hypothetical protein); AJR18481.1 (Putative integral membrane protein) -> Mixed, incl. Calcium, and ESAT-6-like superfamily
AIY20132.2 (20-beta-hydroxysteroid dehydrogenase fabG3); AIY18931.2 (Two-component sensor histidine kinase); AJR18714.1 (Hypothetical protein); AIY20133.2 (Hypothetical protein); AJR18715.1 (Putative integral membrane protein) -> Mixed, incl. CAAX-box protein maturation, and NmrA-like family
AJR18685.1 (Hypothetical protein); AIY19634.1 (Putative deacylase); AJR17998.1 (Hypothetical protein); AIY15721.2 (Ribosomal protein S6 glutaminyl transferase); AJR18054.1 (PE family protein); AIY19664.2 (Hypothetical protein); AIY15907.2 (Hypothetical protein); AJR18055.1 (PE-PGRS virulence associated protein); AIY15908.1 (Hypothetical protein); AIY17771.1 (Hypothetical protein); AIY17772.1 (Hypothetical protein); AIY17773.1 (Hypothetical protein); AIY17774.1 (Hypothetical protein); AIY18091.2 (Acetyltransferase, GNAT family); AIY18092.1 (Microcystin dependent protein); AIY18093.1 (Microcystin dependent protein); AIY18094.1 (Microcystin dependent protein); AIY18095.1 (Hemolysin-type calcium-binding region); AIY18800.1 (Hypothetical protein); AJR18686.1 (Hypothetical protein); AJR18687.1 (Uncharacterized protein); AJR18688.1 (Hypothetical protein); AIY19210.1 (Fibronectin type III domain protein); AIY19273.1 (Hypothetical protein); AJR18794.1 (Hypothetical protein); AJR18795.1 (Hypothetical protein) -> Mostly uncharacterized, incl. Viral life cycle, and Protein serine/threonine/tyrosine kinase activity
AJR18685.1 (Hypothetical protein); AJR18054.1 (PE family protein); AIY19664.2 (Hypothetical protein); AIY15907.2 (Hypothetical protein); AJR18055.1 (PE-PGRS virulence associated protein); AIY15908.1 (Hypothetical protein); AIY17771.1 (Hypothetical protein); AIY17772.1 (Hypothetical protein); AIY17773.1 (Hypothetical protein); AIY17774.1 (Hypothetical protein); AIY18091.2 (Acetyltransferase, GNAT family); AIY18092.1 (Microcystin dependent protein); AIY18093.1 (Microcystin dependent protein); AIY18094.1 (Microcystin dependent protein); AIY18095.1 (Hemolysin-type calcium-binding region); AIY18800.1 (Hypothetical protein); AJR18686.1 (Hypothetical protein); AJR18687.1 (Uncharacterized protein); AJR18688.1 (Hypothetical protein); AIY19210.1 (Fibronectin type III domain protein) -> Mixed, incl. Viral life cycle, and Protein serine/threonine/tyrosine kinase activity
AJR18685.1 (Hypothetical protein); AIY17771.1 (Hypothetical protein); AIY17772.1 (Hypothetical protein); AIY17773.1 (Hypothetical protein); AIY17774.1 (Hypothetical protein); AIY18091.2 (Acetyltransferase, GNAT family); AIY18092.1 (Microcystin dependent protein); AIY18093.1 (Microcystin dependent protein); AIY18094.1 (Microcystin dependent protein); AIY18095.1 (Hemolysin-type calcium-binding region); AIY18800.1 (Hypothetical protein); AJR18686.1 (Hypothetical protein); AJR18687.1 (Uncharacterized protein); AJR18688.1 (Hypothetical protein); AIY19210.1 (Fibronectin type III domain protein) -> Mixed, incl. Viral life cycle, and Protein serine/threonine/tyrosine kinase activity
AJR18685.1 (Hypothetical protein); AIY18091.2 (Acetyltransferase, GNAT family); AIY18092.1 (Microcystin dependent protein); AIY18093.1 (Microcystin dependent protein); AIY18094.1 (Microcystin dependent protein); AIY18095.1 (Hemolysin-type calcium-binding region); AIY18800.1 (Hypothetical protein); AJR18686.1 (Hypothetical protein); AJR18687.1 (Uncharacterized protein); AJR18688.1 (Hypothetical protein) -> Mixed, incl. Viral life cycle, and Protein serine/threonine/tyrosine kinase activity
AIY18091.2 (Acetyltransferase, GNAT family); AIY18092.1 (Microcystin dependent protein); AIY18093.1 (Microcystin dependent protein); AIY18094.1 (Microcystin dependent protein); AIY18095.1 (Hemolysin-type calcium-binding region) -> Viral life cycle, and RTX calcium-binding nonapeptide repeat
AJR18685.1 (Hypothetical protein); AIY18800.1 (Hypothetical protein); AJR18686.1 (Hypothetical protein); AJR18687.1 (Uncharacterized protein); AJR18688.1 (Hypothetical protein) -> Mixed, incl. Protein serine/threonine/tyrosine kinase activity
AJR18054.1 (PE family protein); AIY19664.2 (Hypothetical protein); AIY15907.2 (Hypothetical protein); AJR18055.1 (PE-PGRS virulence associated protein); AIY15908.1 (Hypothetical protein) -> Mixed, incl. Serralysin-like metalloprotease, C-terminal, and tRNA wobble base modification
AIY19634.1 (Putative deacylase); AJR17998.1 (Hypothetical protein); AIY15721.2 (Ribosomal protein S6 glutaminyl transferase); AIY19273.1 (Hypothetical protein); AJR18794.1 (Hypothetical protein); AJR18795.1 (Hypothetical protein) -> Mixed, incl. Oxoglutarate/iron-dependent dioxygenase, and TrkA-C domain
AJR18422.1 (Hypothetical protein); AIY19924.2 (Hypothetical protein); AJR18423.1 (Hypothetical protein); AJR18424.1 (Transcriptional regulator, TetR family); AIY17519.2 (Uncharacterized protein); AJR18425.1 (Merozoite surface protein 2) -> Mostly uncharacterized, incl. Bacterial regulatory proteins, tetR family
AIY17777.1 (Hypothetical protein); AIY17778.1 (Hypothetical protein); AIY17779.1 (Hypothetical protein); AIY17780.1 (Hypothetical protein); AIY17781.1 (Hypothetical protein); AJR18466.1 (Hypothetical protein); AIY17782.1 (Hypothetical protein); AIY17783.1 (Hypothetical protein); AIY17784.1 (Hypothetical protein); AIY17785.1 (Hypothetical protein); AIY17786.1 (Hypothetical protein); AIY17787.1 (PE_PGRS family protein); AIY17788.1 (Hypothetical protein); AIY17789.1 (Hypothetical protein); AIY17790.1 (Hypothetical protein) -> Mostly uncharacterized, incl. Protein of unknown function DUF6093, and ATP-dependent peptidase activity
